One subsystem of Gut microbiome atlas model msp_1827, a genome-scale metabolic model of unclassified Bacteroidales (metagenomic species pangenome msp_1827): 3 reactions.
The model file names no subsystems; reactions are grouped by the subsystem or pathway that their identifiers have in BiGG, VMH, KEGG or MetaCyc, so a group may be only a fragment of its pathway.

- 2 NADPH + 4 H+ + Pelargonidin => 2 NADP + epi-Afzelechin in the cytosol. flavan-3-ol:NADP+ oxidoreductase (EC 1.3.1.77), no gene assigned.
- 2 NADPH + 4 H+ + IdB 1027 => 2 NADP + (-)-Epicatechin in the cytosol. flavan-3-ol:NADP+ oxidoreductase (EC 1.3.1.77), no gene assigned.
- 2 NADPH + 4 H+ + Ephdine => 2 NADP + (-)-Epigallocatechin in the cytosol. flavan-3-ol:NADP+ oxidoreductase (EC 1.3.1.77), no gene assigned.

Subsystem: Flavonoid biosynthesis